Phosphatidylinositol phosphate biosynthesis in Mycolicibacterium duvalii

Class: Phospholipid metabolism. Proteins placed by automatic annotation (unreviewed entries).

Member. Genes: MDUV_17790 (A0A7I7K072)
  a CDP-1,2-diacyl-sn-glycerol + 1D-myo-inositol 3-phosphate = a 1,2-diacyl-sn-glycero-3-phospho-(1D-myo-inositol-3-phosphate) + CMP + H(+) [RHEA:60504]
  1,2-di-(9Z-octadecenoyl)-sn-glycero-3-cytidine-5'-diphosphate + 1D-myo-inositol 3-phosphate = 1,2-di-(9Z-octadecenoyl)-sn-glycero-3-phospho-(1D-myo-inositol-3-phosphate) + CMP + H(+) [RHEA:61216]
